L-homocysteine biosynthesis in Cylindrospermopsis curvispora GIHE-G1

Class: Amino-acid biosynthesis. Proteins placed by automatic annotation (unreviewed entries).

Sub-pathway: L-homocysteine from S-adenosyl-L-homocysteine
Step 1 of 1: adenosylhomocysteinase (EC 3.13.2.1). Genes: ahcY (IAR63_07590, A0A7H0F472)
  S-adenosyl-L-homocysteine + H2O = L-homocysteine + adenosine [RHEA:21708]
